A KEGG organism pathway
Organism: Vibrio tubiashii (Prokaryotes > Bacteria > other Gammaproteobacteria > Vibrio)
Projected from a reference pathway through KEGG orthologs, so not all of it need apply to this organism.
Only part of this genome's gene assignments is listed here.

[Reaction sequence 1 (genes listed for only part of it)]
Step 1: Ascorbate => L-Ascorbate 6-phosphate. Protein N(pi)-phospho-L-histidine + Ascorbate <=> Protein histidine + L-Ascorbate 6-phosphate (R07671, EC 2.7.1.194). Catalysed by ascorbate PTS system EIIA or EIIAB component: cmtB (IX91_16280), IX91_23575; ascorbate PTS system EIIB component: IX91_16285, IX91_23580.
Step 2: L-Ascorbate 6-phosphate => 3-Dehydro-L-gulonate 6-phosphate. Reaction R07677.
Step 3: 3-Dehydro-L-gulonate 6-phosphate => L-Xylulose 5-phosphate. 3-Dehydro-L-gulonate 6-phosphate + H+ <=> L-Xylulose 5-phosphate + CO2 (R07125, EC 4.1.1.85). Catalysed by 3-dehydro-L-gulonate-6-phosphate decarboxylase: ulaD (IX91_23560).
Step 4: L-Xylulose 5-phosphate => L-Ribulose 5-phosphate. L-Ribulose 5-phosphate <=> L-Xylulose 5-phosphate (R03244, EC 5.1.3.22). Catalysed by L-ribulose-5-phosphate 3-epimerase: IX91_23555.
Step 5: L-Ribulose 5-phosphate <=> D-Xylulose 5-phosphate (R05850, EC 5.1.3.4). Catalysed by L-ribulose-5-phosphate 4-epimerase: araD (IX91_23570).

[Further reactions]
L-Gulonate <=> L-Gulono-1,4-lactone. L-Gulono-1,4-lactone + H2O <=> L-Gulonate (R02933, EC 3.1.1.17). Catalysed by gluconolactonase: IX91_17635.
2,5-Dioxopentanoate <=> 2-Oxoglutarate. 2,5-Dioxopentanoate + NADP+ + H2O <=> 2-Oxoglutarate + NADPH + H+ (R00264, EC 1.2.1.26). Catalysed by 2,5-dioxopentanoate dehydrogenase: IX91_16990.
3-Dehydro-L-gulonate => 3-Dehydro-L-gulonate 6-phosphate. 3-Dehydro-L-gulonate + ATP <=> 3-Dehydro-L-gulonate 6-phosphate + ADP (R07127, EC 2.7.1.53). Catalysed by L-xylulokinase: IX91_06435.

This pathway is Ascorbate and aldarate metabolism - Vibrio tubiashii.
KEGG pathway vtu00053
Class: Metabolism > Carbohydrate metabolism

[Modules complete in this genome]
Ascorbate degradation, ascorbate => D-xylulose-5P (M00550)
